Organism: Litorilituus lipolyticus. Proteins placed by automatic annotation (unreviewed entries).

Sub-pathway: 7,8-diaminononanoate from 8-amino-7-oxononanoate (SAM route)
Step 1 of 1: adenosylmethionine--8-amino-7-oxononanoate transaminase (EC 2.6.1.62). Genes: bioA (EPA86_15390, A0A502KMZ0)
  (8S)-8-amino-7-oxononanoate + S-adenosyl-L-methionine = S-adenosyl-4-methylsulfanyl-2-oxobutanoate + (7R,8S)-7,8-diammoniononanoate [RHEA:16861]

Sub-pathway: biotin from 7,8-diaminononanoate
Step 1 of 2: dethiobiotin synthase (EC 6.3.3.3). Genes: bioD (EPA86_15370, A0A502KMH1)
  (7R,8S)-7,8-diammoniononanoate + CO2 + ATP = (4R,5S)-dethiobiotin + ADP + phosphate + 3 H(+) [RHEA:15805]
Step 2 of 2: biotin synthase (EC 2.8.1.6). Genes: bioB (EPA86_15385, A0A502KRJ6)
  (4R,5S)-dethiobiotin + (sulfur carrier)-SH + 2 reduced [2Fe-2S]-[ferredoxin] + 2 S-adenosyl-L-methionine = (sulfur carrier)-H + biotin + 2 5'-deoxyadenosine + 2 L-methionine + 2 oxidized [2Fe-2S]-[ferredoxin] [RHEA:22060]

Not placed at a step:
Member: malonyl-[acyl-carrier protein] O-methyltransferase (EC 2.1.1.197). Genes: bioC (EPA86_15375, A0A502KT40)
  malonyl-[ACP] + S-adenosyl-L-methionine = malonyl-[ACP] methyl ester + S-adenosyl-L-homocysteine [RHEA:17105]
Member: pimeloyl-[acyl-carrier protein] methyl ester esterase (EC 3.1.1.85). Genes: bioH (EPA86_14305, A0A502KSM0)
  6-carboxyhexanoyl-[ACP] methyl ester + H2O = 6-carboxyhexanoyl-[ACP] + methanol + H(+) [RHEA:42700]

Pathway: biotin biosynthesis (cofactor biosynthesis) in Litorilituus lipolyticus.
